Organism: Oropetium thomaeum
Source: MapMan bin assignment (PLAZA 5.0)

Genes assigned to this bin (4):
Ot_Chr4_g00502, Ot_Chr6_g08642, Ot_Chr1_g11380, Ot_Chr4_g00821

MapMan bin: Lipid metabolism > galactolipid and sulfolipid biosynthesis > digalactosyldiacylglycerol synthase (DGD)
Identifier: 5.3.3
Parent bin: Lipid metabolism > galactolipid and sulfolipid biosynthesis
